Target: Akap13
Organism: Mus musculus (translated from human by orthology)
Evidence: text mining, prediction, high-throughput screens or automatic expansion of pathway diagrams; not curated as such by hand
Identifier: E9Q394
Protein name: A-kinase anchor protein 13

Text-mined or predicted regulation:
- Egf (Pro-epidermal growth factor) acts on Akap13 [BEL-Large-Corpus; PMID 17081983]
- E2f4 (Transcription factor E2F4) regulates transcription of Akap13 [HTRIdb, PAZAR, DoRothEA confidence D; PMID 17531812]
- Transcription factors without a cited paper, each regulates transcription of Akap13: Ahr, Atf2, Batf, Bcl11a, Bcl6, Bhlhe40, Cebpb, Creb1, Crem, Ebf1, Elf3, Erg, Etv6, Fli1, Fosl2, Foxa2, Foxm1, Gabpa, Gata1, Gata6, Gtf2b, Hif1a, Irf4, Klf6, Kmt2a, Maf, Mef2a, Mef2c, Meis1, Myb, Nfatc1, Nfe2, Nfic, Nfkb1, Nfkb2, Nr3c1, Onecut1, Pax5, Prox1, Rara, Rbpj, Rela, Relb, Rfx5, Runx2, Runx3, Satb1, Six2, Smad4, Sox2, Sp1, Spib, Stat5a, Tbx21, Tcf12, Tcf3, Tcf7, Terf1, Terf2, Yy1, Znf207 [ReMap, DoRothEA confidence D]; Atf3 [JASPAR, ReMap, DoRothEA confidence C]; Cdx2 [HOCOMOCO, JASPAR, ReMap, DoRothEA confidence C]; Cebpa, Foxa1, Gata2, Hnf4a, Runx1, Spi1, Tal1 [PAZAR, ReMap, DoRothEA confidence B]; Ctcf, Egr1, Gata3, Mitf, Prdm14, Tfap2c [PAZAR, DoRothEA confidence D]; Ets1 [ARACNe-GTEx, PAZAR, DoRothEA confidence D]; Fos [HOCOMOCO, PAZAR, DoRothEA confidence C]; Foxo1, Stat5b [ARACNe-GTEx, ReMap, DoRothEA confidence C]; Foxp1, Hoxb13, Junb, Mafb, Nr4a1 [HOCOMOCO, ReMap, DoRothEA confidence C]; Stat1 [JASPAR, PAZAR, ReMap, DoRothEA confidence B]
- Phosphorylation at Ser1526 by Egf [BEL-Large-Corpus; PMID 17081983]
- Phosphorylation at Ser1561 by Egf [BEL-Large-Corpus; PMID 17081983]
- Phosphorylation at Ser1583 by Egf [BEL-Large-Corpus; PMID 17081983]